Roseitalea-porphyridii (paromita98/RECONSTRUCTION-OF-GENOME-SCALE-METABOLIC-MODEL): L-glutamate degradation II
Organism: Roseitalea porphyridii
8 reactions and 5 genes.

reaction | equation | compartment | EC | gene rule | PMID
rxn00260_c0: L-Aspartate:2-oxoglutarate aminotransferase | 2-Oxoglutarate + L-Aspartate <-> L-Glutamate + Oxaloacetate | cytosol | 2.6.1.1 | NZ_CP036532_1_2778055_2776874 or NZ_CP036532_1_3059299_3058163 | -
rxn00493_c0: L-Phenylalanine:2-oxoglutarate aminotransferase | 2-Oxoglutarate + L-Phenylalanine <-> L-Glutamate + Phenylpyruvate | cytosol | 2.6.1.1, 2.6.1.57, 2.6.1.27 | NZ_CP036532_1_2003136_2001997 or NZ_CP036532_1_2778055_2776880 or NZ_CP036532_1_3059299_3058163 | -
rxn00527_c0: L-Tyrosine:2-oxoglutarate aminotransferase | 2-Oxoglutarate + L-Tyrosine <-> L-Glutamate + p-hydroxyphenylpyruvate | cytosol | 2.6.1.1 | NZ_CP036532_1_2003136_2001997 or NZ_CP036532_1_2778055_2776874 or NZ_CP036532_1_3059299_3058163 | -
rxn00647_c0: L-Cysteine:2-oxoglutarate aminotransferase | 2-Oxoglutarate + L-Cysteine <-> L-Glutamate + Mercaptopyruvate | cytosol | 2.6.1.1 | NZ_CP036532_1_2778055_2776874 or NZ_CP036532_1_3059299_3058163 | -
rxn01757_c0: L-Cysteate:2-oxoglutarate aminotransferase | 2-Oxoglutarate + L-Cysteate <-> L-Glutamate + 3-Sulfopyruvate | cytosol | 2.6.1.1 | NZ_CP036532_1_2778055_2776874 or NZ_CP036532_1_3059299_3058163 | -
rxn01906_c0: 3-Sulfino-L-alanine:2-oxoglutarate aminotransferase | 2-Oxoglutarate + 3-Sulfinoalanine <-> L-Glutamate + 3-Sulfinopyruvate | cytosol | 2.6.1.1 | NZ_CP036532_1_2778055_2776874 or NZ_CP036532_1_3059299_3058163 | -
rxn15507_c0: L-erythro-4-Hydroxyglutamate:2-oxoglutarate aminotransferase | 2-Oxoglutarate + (2S,4R)-2-amino-4-hydroxypentanedioate <-> L-Glutamate + (2R)-2-hydroxy-4-oxopentanedioate | cytosol | 2.6.1.1 | NZ_CP036532_1_2778055_2776874 or NZ_CP036532_1_3059299_3058163 | -
rxn00347_c0: L-Aspartate ammonia-lyase | L-Aspartate -> NH3 + Fumarate | cytosol | 4.3.1.1 | NZ_CP036532_1_480762_482141 | -